Aminoacyl-tRNA synthetases in Methylorubrum extorquens AM1

Genome GCF_000022685.1 (Alphaproteobacteria); 22 of 26 orthologous groups present.

- AlaS, Alanyl-tRNA synthetase (COG0013; EC 6.1.1.7): MEXAM1_RS12800 (WP_012753019.1, 891 aa)
  tRNA(Ala) + L-alanine + ATP = L-alanyl-tRNA(Ala) + AMP + diphosphate
- ArgS, Arginyl-tRNA synthetase (COG0018; EC 6.1.1.19): MEXAM1_RS17130 (WP_003605222.1, 585 aa), MEXAM1_RS28000 (WP_012753898.1, 601 aa)
  tRNA(Arg) + L-arginine + ATP = L-arginyl-tRNA(Arg) + AMP + diphosphate
- AspS, Aspartyl-tRNA synthetase (COG0173; EC 6.1.1.12): MEXAM1_RS20720 (WP_003597520.1, 604 aa)
  tRNA(Asp) + L-aspartate + ATP = L-aspartyl-tRNA(Asp) + AMP + diphosphate
- CysS, Cysteinyl-tRNA synthetase (COG0215; EC 6.1.1.16): MEXAM1_RS24635 (WP_003605960.1, 462 aa)
  tRNA(Cys) + L-cysteine + ATP = L-cysteinyl-tRNA(Cys) + AMP + diphosphate
- GatA, Asp-tRNAAsn/Glu-tRNAGln amidotransferase A subunit or related amidase (COG0154; EC 6.3.5.7): MEXAM1_RS03325 (WP_003603747.1, 410 aa), MEXAM1_RS05500 (WP_043765927.1, 527 aa), MEXAM1_RS16735 (WP_003599356.1, 493 aa), MEXAM1_RS19255 (WP_015857251.1, 611 aa), MEXAM1_RS33060 (WP_003604152.1, 58 aa)
  L-glutamyl-tRNA(Gln) + L-glutamine + ATP + H2O = L-glutaminyl-tRNA(Gln) + L-glutamate + ADP + phosphate + H(+)
- GatB, Asp-tRNAAsn/Glu-tRNAGln amidotransferase B subunit (COG0064): MEXAM1_RS15455 (WP_003602382.1, 490 aa)
- GatC, Asp-tRNAAsn/Glu-tRNAGln amidotransferase C subunit (COG0721): MEXAM1_RS16730 (WP_003599355.1, 95 aa)
- GlyS, Glycyl-tRNA synthetase beta subunit (COG0751; EC 6.1.1.14): MEXAM1_RS15605 (WP_012753241.1, 696 aa)
  tRNA(Gly) + glycine + ATP = glycyl-tRNA(Gly) + AMP + diphosphate
- GlyQ, Glycyl-tRNA synthetase alpha subunit (COG0752; EC 6.1.1.14): MEXAM1_RS15620 (WP_003605309.1, 312 aa)
  tRNA(Gly) + glycine + ATP = glycyl-tRNA(Gly) + AMP + diphosphate
- HisS, Histidyl-tRNA synthetase (COG0124; EC 6.1.1.21): MEXAM1_RS06925 (WP_003601197.1, 503 aa)
  tRNA(His) + L-histidine + ATP = L-histidyl-tRNA(His) + AMP + diphosphate + H(+)
- IleS, Isoleucyl-tRNA synthetase (COG0060; EC 6.1.1.5): MEXAM1_RS10990 (WP_003599158.1, 991 aa)
  tRNA(Ile) + L-isoleucine + ATP = L-isoleucyl-tRNA(Ile) + AMP + diphosphate
- LeuS, Leucyl-tRNA synthetase (COG0495; EC 6.1.1.4): MEXAM1_RS07045 (WP_012752502.1, 875 aa)
  tRNA(Leu) + L-leucine + ATP = L-leucyl-tRNA(Leu) + AMP + diphosphate
- LysS, Lysyl-tRNA synthetase (class I) (COG1384; EC 6.1.1.6): MEXAM1_RS15030 (WP_043707074.1, 567 aa)
  tRNA(Lys) + L-lysine + ATP = L-lysyl-tRNA(Lys) + AMP + diphosphate
- MetG, Methionyl-tRNA synthetase (COG0143; EC 6.1.1.10): MEXAM1_RS21635 (WP_003602058.1, 522 aa), MEXAM1_RS28185 (WP_012753936.1, 95 aa)
  tRNA(Met) + L-methionine + ATP = L-methionyl-tRNA(Met) + AMP + diphosphate
- PheS, Phenylalanyl-tRNA synthetase alpha subunit (COG0016; EC 6.1.1.20): MEXAM1_RS07305 (WP_003602668.1, 359 aa)
  tRNA(Phe) + L-phenylalanine + ATP = L-phenylalanyl-tRNA(Phe) + AMP + diphosphate + H(+)
- PheT, Phenylalanyl-tRNA synthetase beta subunit (COG0072; EC 6.1.1.20): MEXAM1_RS07310 (WP_012752520.1, 807 aa)
  tRNA(Phe) + L-phenylalanine + ATP = L-phenylalanyl-tRNA(Phe) + AMP + diphosphate + H(+)
- ProS, Prolyl-tRNA synthetase (COG0442; EC 6.1.1.15): MEXAM1_RS04035 (WP_003598172.1, 441 aa)
  tRNA(Pro) + L-proline + ATP = L-prolyl-tRNA(Pro) + AMP + diphosphate
- SerS, Seryl-tRNA synthetase (COG0172; EC 6.1.1.11): MEXAM1_RS21880 (WP_003605706.1, 428 aa), MEXAM1_RS23885 (WP_003604799.1, 310 aa)
  (1) tRNA(Ser) + L-serine + ATP = L-seryl-tRNA(Ser) + AMP + diphosphate + H(+). (2) tRNA(Sec) + L-serine + ATP = L-seryl-tRNA(Sec) + AMP + diphosphate + H(+)
- TrpS, Tryptophanyl-tRNA synthetase (COG0180; EC 6.1.1.2): MEXAM1_RS00865 (WP_012752016.1, 353 aa), MEXAM1_RS30125 (WP_003606092.1, 347 aa)
  tRNA(Trp) + L-tryptophan + ATP = L-tryptophyl-tRNA(Trp) + AMP + diphosphate + H(+)
- TyrS, Tyrosyl-tRNA synthetase (COG0162; EC 6.1.1.1): MEXAM1_RS15065 (WP_012753209.1, 423 aa)
  tRNA(Tyr) + L-tyrosine + ATP = L-tyrosyl-tRNA(Tyr) + AMP + diphosphate + H(+)
- ThrS, Threonyl-tRNA synthetase (COG0441; EC 6.1.1.3): MEXAM1_RS10970 (WP_003599154.1, 675 aa)
  tRNA(Thr) + L-threonine + ATP = L-threonyl-tRNA(Thr) + AMP + diphosphate + H(+)
- ValS, Valyl-tRNA synthetase (COG0525; EC 6.1.1.9): MEXAM1_RS24360 (WP_015857610.1, 906 aa)
  tRNA(Val) + L-valine + ATP = L-valyl-tRNA(Val) + AMP + diphosphate
Not found in this genome: AsnS (COG0017), GRS1 (COG0423), LysU (COG1190), SepRS (COG2024)
